Arginine and proline metabolism in unclassified Ruminococcus (metagenomic species pangenome msp_2006)
Subsystem of Gut microbiome atlas model msp_2006, a genome-scale metabolic model of unclassified Ruminococcus (metagenomic species pangenome msp_2006). It holds 14 reactions.
The model file names no subsystems; reactions are grouped by the subsystem or pathway that their identifiers have in BiGG, VMH, KEGG or MetaCyc, so a group may be only a fragment of its pathway.

1. L-Arginine carboxy-lyase, EC 4.1.1.19
   L-Arginine + H+ -> CO2 + Agmatine  (cytosol)

2. Agmatine amidinohydrolase, EC 3.5.3.11
   H2O + Agmatine -> Urea + Putrescine  (cytosol)

3. putrescine:2-oxoglutarate aminotransferase, EC 2.6.1.29, 2.6.1.82
   2-Oxoglutarate + Putrescine <-> L-Glutamate + 4-Aminobutanal  (cytosol)

4. ATP:L-glutamate 5-phosphotransferase, EC 2.7.2.11
   ATP + L-Glutamate + H+ <-> ADP + L-Glutamyl 5-phosphate  (cytosol)

5. L-Glutamate-5-semialdehyde:NADP+ 5-oxidoreductase (phosphorylationg), EC 1.2.1.41
   NADP + Phosphate + L-Glutamate5-semialdehyde <-> NADPH + L-Glutamyl 5-phosphate  (cytosol)

6. Acetyl-CoA:L-glutamate N-acetyltransferase, EC 2.3.1.1
   Acetyl-CoA + L-Glutamate -> CoA + H+ + N-Acetyl-L-glutamate  (cytosol)

7. N2-Acetyl-L-ornithine:L-glutamate N-acetyltransferase, EC 2.3.1.35
   L-Glutamate + N-Acetylornithine <-> Ornithine + N-Acetyl-L-glutamate  (cytosol)

8. L-Ornithine carboxy-lyase, EC 4.1.1.17
   Ornithine + H+ -> CO2 + Putrescine  (cytosol)

9. Carbamoyl-phosphate:L-ornithine carbamoyltransferase, EC 2.1.3.3
   Ornithine + Carbamoylphosphate -> Phosphate + 2 H+ + Citrulline  (cytosol)

10. ATP:N-acetyl-L-glutamate 5-phosphotransferase, EC 2.7.2.8
   ATP + H+ + N-Acetyl-L-glutamate <-> ADP + n-acetylglutamyl-phosphate  (cytosol)

11. N-Acetyl-L-glutamate-5-semialdehyde:NADP+ 5-oxidoreductase, EC 1.2.1.38
   NADP + Phosphate + 2-Acetamido-5-oxopentanoate <-> NADPH + n-acetylglutamyl-phosphate  (cytosol)

12. N2-Acetyl-L-ornithine:2-oxoglutarate aminotransferase, EC 2.6.1.11
   2-Oxoglutarate + N-Acetylornithine <-> L-Glutamate + 2-Acetamido-5-oxopentanoate  (cytosol)

13. 4-aminobutanal:NAD+ 1-oxidoreductase, EC 1.2.1.19, 1.2.1.3
   H2O + NAD + 4-Aminobutanal -> NADH + 2 H+ + GABA  (cytosol)

14. rxn05124, EC 1.4.3.-
   H2O + O2 + gamma-L-Glutamylputrescine -> NH3 + H2O2 + gamma-glutamyl-gamma-butyraldehyde  (cytosol)